Trehalose biosynthesis in Sphingomonas gellani

Class: Glycan biosynthesis. Proteins placed by automatic annotation (unreviewed entries).

Other members. Genes: SAMN05192583_1459 (A0A1H8C4V2)
